MapMan bin: RNA biosynthesis > organelle machinery > RNA polymerase activities > plastid-encoded RNA polymerase (PEP) complex > regulatory co-factor components > component TAC9
Species: Manihot esculenta
Database: MapMan bin assignment (MapMan store resource 540)
Identifier: 15.6.1.2.3.2
Parent bin: RNA biosynthesis > organelle machinery > RNA polymerase activities > plastid-encoded RNA polymerase (PEP) complex > regulatory co-factor components

Genes assigned to this bin (1):
- LOC110602642 (protein OSB2, chloroplastic)
